Vesicle trafficking > target membrane tethering > HOPS/CORVET membrane tethering complexes > VPS41/VAM2 HOPS-specific component
Ostreococcus lucimarinus, MapMan bin assignment (Mercator4 X4, Ensembl Plants 39)

Identifier: 22.7.6.6
Parent bin: Vesicle trafficking > target membrane tethering > HOPS/CORVET membrane tethering complexes

Genes assigned to this bin (1):
- OSTLU_27856 (hypothetical protein)
